AGORA2 Enterococcus mundtii QU 25: Inositol phosphate metabolism
Organism: Enterococcus mundtii QU 25
3 reactions and 1 gene.

reaction | equation | compartment | EC | gene rule | PMID
Myo-Inositol 1-Phosphatase | H2O + 1D-myo-inositol 1-phosphate(2-) -> myo-inositol + phosphate | cytosol | 3.1.3.25 | EMQU_RS05870 | -
Myo-Inositol 3-Phosphatase | H2O + 1D-myo-inositol 3-phosphate(2-) -> myo-inositol + phosphate | cytosol | 3.1.3.25 | EMQU_RS05870 | -
Myo-Inositol 4-Phosphatase | H2O + 1D-myo-inositol 4-phosphate(2-) -> myo-inositol + phosphate | cytosol | 3.1.3.25 | EMQU_RS05870 | -